Chlorella Ohadii GEM (fayazsoleymani/c_ohadii_GEM): molybdenum cofactor biosynthesis
Organism: Chlorella ohadii
8 reactions and 10 genes.
The model file names no subsystems; reactions are grouped by the subsystem or pathway that their identifiers have in BiGG, VMH, KEGG or MetaCyc, so a group may be only a fragment of its pathway.

1. GTP 3',8'-cyclase (RXN-8340), EC 4.1.99.22
   Donor-H2 [mitochondrion] + GTP [mitochondrion] + S-adenosyl-L-methionine [mitochondrion] + 0.000160884 prot_KAI7838657.1 [0] -> 5'-deoxyadenosine [mitochondrion] + (8S)-3',8-cyclo-7,8-dihydroguanosine 5'-triphosphate [mitochondrion] + L-methionine [mitochondrion] + H+ [mitochondrion] + Acceptor [mitochondrion]
   Genes: KAI7841276.1

2. cyclic pyranopterin monophosphate synthase (RXN-17809), EC 4.6.1.17
   (8S)-3',8-cyclo-7,8-dihydroguanosine 5'-triphosphate -> diphosphate + cyclic pyranopterin phosphate  (cytoplasm)
   Genes: KAI7835530.1

3. molybdopterin-synthase adenylyltransferase (RXN-11361), EC 2.7.7.80
   MPT-Synthase-small-subunits + H+ + ATP -> Carboxyadenylated-MPT-synthases + diphosphate  (cytoplasm)
   Genes: KAI7842611.1

4. molybdopterin synthase sulfurtransferase (RXN-12473), EC 2.8.1.11
   Carboxyadenylated-MPT-synthases + Donor-H2 + L-Cysteine-Desulfurase-persulfide -> AMP + Acceptor + Cysteine-Desulfurase-L-cysteine + Thiocarboxylated-MPT-synthases + H+  (cytoplasm)
   Genes: KAI7842611.1

5. cysteine desulfurase;L-cysteine:[protein cysteine] sulfurtransferase (RXN0-308)
   L-cysteine + Cysteine-Desulfurase-L-cysteine -> L-alanine + L-Cysteine-Desulfurase-persulfide  (cytoplasm)
   Genes: KAI7844863.1 or KAI7837953.1

6. molybdate ABC transporter;transport of molybdate (ABC-19-RXN), EC 7.3.2.5
   H2O + ATP -> molybdate + phosphate + H+ + ADP  (cytoplasm)
   Genes: (KAI7838389.1 and KAI7841816.1) or KAI7842666.1

7. molybdopterin molybdotransferase (RXN-8348)
   molybdate [cytoplasm] + molybdopterin adenine dinucleotide [cytoplasm] + H+ [cytoplasm] + 9.03569e-05 prot_KAI7841716.1 [0] -> AMP [cytoplasm] + MoO2-molybdopterin cofactor [cytoplasm] + H2O [cytoplasm]
   Genes: KAI7845411.1

8. molybdopterin adenylyltransferase (arm_RXN-8344), EC 2.7.7.75
   molybdopterin [cytoplasm] + H+ [cytoplasm] + ATP [cytoplasm] -> pmet_RXN-8344 [0]
   Genes: KAI7842291.1 or KAI7845411.1

Genes: KAI7841276.1, KAI7835530.1, KAI7844863.1, KAI7837953.1, KAI7842611.1, KAI7845411.1, KAI7838389.1, KAI7841816.1, KAI7842666.1, KAI7842291.1